MicroRNAs in cancer - Dipodomys spectabilis (banner-tailed kangaroo rat)
KEGG pathway dsp05206
Organism: Dipodomys spectabilis (banner-tailed kangaroo rat) (Eukaryotes > Animals > Mammals > Rodents)
Genes are placed on KEGG's reference pathway by orthology. The organism may not use every step.
Class: Human Diseases > Cancer: overview

MicroRNA (miRNA) is a cluster of small non-encoding RNA molecules of 21 - 23 nucleotides in length, which controls gene expression post-transcriptionally either via the degradation of target mRNAs or the inhibition of protein translation. Using high-throughput profiling, dysregulation of miRNAs has been widely observed in different stages of cancer. The upregulation (overexpression) of specific miRNAs could lead to the repression of tumor suppressor gene expression, and conversely the downregulation of specific miRNAs could result in an increase of oncogene expression; both these situations induce subsequent malignant effects on cell proliferation, differentiation, and apoptosis that lead to tumor growth and progress. The miRNA signatures of cancer observed in various studies differ significantly. These inconsistencies occur due to the differences in the study populations and methodologies used. This pathway map shows the summarized results from various studies in 9 cancers, each of which is presented in a review article.

Genes
  Wnt3a (122098964): protein Wnt-3a [K00312]
  Wnt3 (122103469): proto-oncogene Wnt-3 [K00312]
  Hmox1 (122119246): heme oxygenase 1 [K00510; EC 1.14.14.18]
  Dnmt1 (122119734): DNA (cytosine-5)-methyltransferase 1 isoform X1 [K00558; EC 2.1.1.37]
  Pik3cb (122095294): phosphatidylinositol 4,5-bisphosphate 3-kinase catalytic subunit beta isoform [K00922; EC 2.7.1.153]
  Pik3ca (122107232): phosphatidylinositol 4,5-bisphosphate 3-kinase catalytic subunit alpha isoform [K00922; EC 2.7.1.153]
  Pik3cd (122121501): phosphatidylinositol 4,5-bisphosphate 3-kinase catalytic subunit delta isoform isoform X1 [K00922; EC 2.7.1.153]
  122123339: phosphatidylinositol 4,5-bisphosphate 3-kinase catalytic subunit delta isoform-like [K00922; EC 2.7.1.153]
  Pten (122115868): phosphatidylinositol 3,4,5-trisphosphate 3-phosphatase and dual-specificity protein phosphatase PTEN [K01110; EC 3.1.3.16, 3.1.3.48, 3.1.3.67]
  Plcg1 (122120202): 1-phosphatidylinositol 4,5-bisphosphate phosphodiesterase gamma-1 [K01116; EC 3.1.4.11]
  Plau (122116568): urokinase-type plasminogen activator [K01348; EC 3.4.21.73]
  Mmp9 (122120286): matrix metalloproteinase-9 [K01403; EC 3.4.24.35]
  Gls (122115056): glutaminase kidney isoform, mitochondrial isoform X1 [K01425; EC 3.5.1.2]
  Gls2 (122124247): glutaminase liver isoform, mitochondrial isoform X1 [K01425; EC 3.5.1.2]
  Apc (122118219): adenomatous polyposis coli protein isoform X1 [K02085]
  Apc2 (122122822): LOW QUALITY PROTEIN: adenomatous polyposis coli protein 2 [K02085]
  Cdk6 (122111839): cyclin-dependent kinase 6 [K02091; EC 2.7.11.22]
  Bcl2 (122119434): apoptosis regulator Bcl-2 isoform X1 [K02161]
  Casp3 (122126104): caspase-3 isoform X1 [K02187; EC 3.4.22.56]
  Fzd3 (122125249): frizzled-3 isoform X1 [K02329]
  Mcl1 (122109719): induced myeloid leukemia cell differentiation protein Mcl-1 isoform X1 [K02539]
  Nfkb1 (122127164): nuclear factor NF-kappa-B p105 subunit isoform X1 [K02580]
  Notch1 (122108915): Notch 1 [K02599]
  Pik3r2 (122100872): LOW QUALITY PROTEIN: phosphatidylinositol 3-kinase regulatory subunit beta [K02649]
  122108047: phosphoinositide-3-kinase regulatory subunit alpha/beta/delta [K02649]
  Pik3r1 (122117343): phosphatidylinositol 3-kinase regulatory subunit alpha isoform X1 [K02649]
  Prkca (122128350): protein kinase C alpha type [K02677; EC 2.7.11.13]
  Hras (122095011): GTPase HRas isoform X1 [K02833]
  Sos1 (122104519): son of sevenless homolog 1 isoform X1 [K03099]
  Sos2 (122106484): son of sevenless homolog 2 [K03099]
  Pdgfa (122113621): platelet-derived growth factor subunit A isoform X1 [K04359]
  Egfr (122112209): epidermal growth factor receptor isoform X1 [K04361; EC 2.7.10.1]
  Pdgfra (122106871): platelet-derived growth factor receptor alpha [K04363; EC 2.7.10.1]
  Grb2 (122128376): growth factor receptor-bound protein 2 isoform X1 [K04364]
  Raf1 (122107826): RAF proto-oncogene serine/threonine-protein kinase isoform X1 [K04366; EC 2.7.11.1]
  Map2k1 (122114391): dual specificity mitogen-activated protein kinase kinase 1 isoform X1 [K04368; EC 2.7.12.2]
  Map2k2 (122099331): dual specificity mitogen-activated protein kinase kinase 2 [K04369; EC 2.7.12.2]
  Mapk1 (122095844): mitogen-activated protein kinase 1 [K04371; EC 2.7.11.24]
  Mapk3 (122096287): mitogen-activated protein kinase 3 [K04371; EC 2.7.11.24]
  Myc (122102408): myc proto-oncogene protein [K04377]
  Stmn1 (122115296): stathmin [K04381]
  122117489: stathmin-like isoform X1 [K04381]
  122118971: stathmin-like [K04381]
  Crkl (122095902): crk-like protein [K04438]
  Crk (122102190): adapter molecule crk isoform X1 [K04438]
  Rps6ka5 (122118761): ribosomal protein S6 kinase alpha-5 [K04445; EC 2.7.11.1]
  Tp53 (122100440): cellular tumor antigen p53 [K04451]
  Mapk7 (122103406): mitogen-activated protein kinase 7 [K04464; EC 2.7.11.24]
  Ep300 (122123534): histone acetyltransferase p300 [K04498; EC 2.3.1.48]
  Crebbp (122123684): CREB-binding protein isoform X1 [K04498; EC 2.3.1.48]
  Ccnd1 (122099882): G1/S-specific cyclin-D1 [K04503]
  Rhoa (122095683): transforming protein RhoA [K04513]
  122115017: transforming protein RhoA-like [K04513]
  Rock1 (122104238): rho-associated protein kinase 1 [K04514; EC 2.7.11.39]
  Bmpr2 (122096406): bone morphogenetic protein receptor type-2 isoform X1 [K04671; EC 2.7.11.30]
  Stat3 (122103310): signal transducer and activator of transcription 3 isoform X1 [K04692]
  Socs1 (122123828): suppressor of cytokine signaling 1 [K04694]
  Pim1 (122111288): serine/threonine-protein kinase pim-1 [K04702; EC 2.7.11.1]
  Atm (122110260): serine-protein kinase ATM [K04728; EC 2.7.11.1]
  Erbb2 (122103204): receptor tyrosine-protein kinase erbB-2 [K05083; EC 2.7.10.1]
  Erbb3 (122124201): receptor tyrosine-protein kinase erbB-3 [K05084; EC 2.7.10.1]
  Pdgfrb (122118168): platelet-derived growth factor receptor beta [K05089; EC 2.7.10.1]
  Fgfr3 (122100692): fibroblast growth factor receptor 3 isoform X1 [K05094; EC 2.7.10.1]
  Met (122121823): hepatocyte growth factor receptor [K05099; EC 2.7.10.1]
  Vegfa (122101493): vascular endothelial growth factor A [K05448]
  Efna1 (122109403): ephrin-A1 [K05462]
  Efna3 (122109474): ephrin-A3 isoform X1 [K05462]
  Efna4 (122109523): ephrin-A4 isoform X1 [K05462]
  Efna5 (122118247): ephrin-A5 isoform X1 [K05462]
  Efna2 (122122829): ephrin-A2 [K05462]
  Abcb1 (122111774): ATP-dependent translocase ABCB1 [K05658; EC 7.6.2.2]
  122111776: ATP-dependent translocase ABCB1-like [K05658; EC 7.6.2.2]
  Abcc1 (122123805): multidrug resistance-associated protein 1 isoform X1 [K05665; EC 7.6.2.3]
  Pak4 (122097586): serine/threonine-protein kinase PAK 4 isoform X1 [K05734; EC 2.7.11.1]
  Rdx (122110202): radixin [K05762]
  Cdc25b (122120345): M-phase inducer phosphatase 2 [K05866; EC 3.1.3.48]
  Cdc25c (122118179): M-phase inducer phosphatase 3 isoform X1 [K05867; EC 3.1.3.48]
  Hdac1 (122109561): histone deacetylase 1 [K06067; EC 3.5.1.98]
  Hdac2 (122121563): histone deacetylase 2 [K06067; EC 3.5.1.98]
  Tnn (122103681): tenascin-N [K06252]
  Tnr (122103778): tenascin-R [K06252]
  Tnc (122107140): tenascin isoform X1 [K06252]
  Tnxb (122111108): tenascin-X isoform X1 [K06252]
  Cd44 (122117663): CD44 antigen isoform X1 [K06256]
  Shc1 (122109169): SHC-transforming protein 1 isoform X1 [K06279]
  Itga5 (122124347): integrin alpha-5 [K06484]
  Itgb3 (122103395): integrin beta-3 [K06493]
  Abl1 (122108952): tyrosine-protein kinase ABL1 isoform X1 [K06619; EC 2.7.10.2]
  E2f3 (122107009): transcription factor E2F3 isoform X1 [K06620]
  122118979: cyclin-dependent kinase inhibitor 2A [K06621]
  Cdkn1b (122101247): cyclin-dependent kinase inhibitor 1B [K06624]
  Cdkn1a (122111380): cyclin-dependent kinase inhibitor 1 [K06625]
  Ccne1 (122097446): G1/S-specific cyclin-E1 isoform X1 [K06626]
  Ccne2 (122102319): G1/S-specific cyclin-E2 isoform X1 [K06626]
  Mdm2 (122124078): E3 ubiquitin-protein ligase Mdm2 isoform X1 [K06643; EC 2.3.2.27]
  Cdc25a (122095677): M-phase inducer phosphatase 1 isoform X1 [K06645; EC 3.1.3.48]
  Irs2 (122122851): insulin receptor substrate 2 [K07187]
  Mtor (122121508): serine/threonine-protein kinase mTOR [K07203; EC 2.7.11.1]
  Rptor (122099358): regulatory-associated protein of mTOR [K07204]
  Ikbkb (122107663): inhibitor of nuclear factor kappa-B kinase subunit beta isoform X1 [K07209; EC 2.7.11.10]
  122104563: cytochrome P450 1B1 [K07410; EC 1.14.14.1]
  122124591: 1,25-dihydroxyvitamin D(3) 24-hydroxylase, mitochondrial [K07436; EC 1.14.15.16]
  Vim (122113066): vimentin [K07606]
  Kras (122098841): GTPase KRas isoform X1 [K07827]
  Nras (122118367): GTPase NRas [K07828]
  Mmp16 (122102391): matrix metalloproteinase-16 (membrane-inserted) [K07996; EC 3.4.24.-]
  Ezr (122127539): ezrin isoform X1 [K08007]
  Ddit4 (122116556): DNA damage-inducible transcript 4 protein [K08270]
  St14 (122122038): suppressor of tumorigenicity 14 protein [K08670; EC 3.4.21.109]
  Hmga2 (122124381): high mobility group protein HMGI-C [K09283]
  Hoxd10 (122120136): homeobox protein Hox-D10 [K09295]
  Zeb1 (122113055): zinc finger E-box-binding homeobox 1 isoform X1 [K09299]
  E2f2 (122115181): transcription factor E2F2 isoform X1 [K09389]
  Rassf1 (122095693): ras association domain-containing protein 1 isoform X1 [K09850]
  Mdm4 (122109618): protein Mdm4 [K10127]
  Serpinb5 (122119463): serpin B5 [K10139]
  Ccng1 (122125008): cyclin G1 [K10145]
  Tp63 (122099118): tumor protein 63 isoform X1 [K10149]
  122102140: G1/S-specific cyclin-D2 [K10151]
  Tpm1 (122114355): tropomyosin alpha-1 chain isoform X1 [K10373]
  122125925: tropomyosin alpha-1 chain-like [K10373]
  Ube2i (122123798): SUMO-conjugating enzyme UBC9 [K10577]
  Brca1 (122103440): breast cancer type 1 susceptibility protein isoform X1 [K10605; EC 2.3.2.27]
  Hdac5 (122101775): histone deacetylase 5 isoform X1 [K11406; EC 3.5.1.98]
  Hdac4 (122115662): histone deacetylase 4 isoform X1 [K11406; EC 3.5.1.98]
  Sirt1 (122122290): NAD-dependent protein deacetylase sirtuin-1 isoform X1 [K11411; EC 2.3.1.286]
  Ezh2 (122105935): histone-lysine N-methyltransferase EZH2 isoform X1 [K11430; EC 2.1.1.356]
  Bmi1 (122113043): polycomb complex protein BMI-1 [K11459]
  Dicer1 (122118631): endoribonuclease Dicer [K11592; EC 3.1.26.-]
  Ptgs2 (122103768): prostaglandin G/H synthase 2 [K11987; EC 1.14.99.1]
  Trim71 (122096141): E3 ubiquitin-protein ligase TRIM71 [K12035; EC 2.3.2.27]
  Marcks (122105535): myristoylated alanine-rich C-kinase substrate [K12561]
  Hnrnpk (122122112): heterogeneous nuclear ribonucleoprotein K [K12886]
  Tgfb2 (122109464): transforming growth factor beta-2 proprotein isoform X1 [K13376]
  Slc7a1 (122112786): high affinity cationic amino acid transporter 1 [K13863]
  Bak1 (122111128): bcl-2 homologous antagonist/killer isoform X1 [K14021]
  Slc45a3 (122109620): solute carrier family 45 member 3 [K15379]
  Irs1 (122107464): insulin receptor substrate 1 [K16172]
  Bcl2l11 (122121284): bcl-2-like protein 11 isoform X1 [K16341]
  Thbs1 (122114333): thrombospondin-1 [K16857]
  Pdcd4 (122115780): programmed cell death protein 4 [K16865]
  Timp3 (122119237): metalloproteinase inhibitor 3 [K16866]
  Spry2 (122110138): protein sprouty homolog 2 [K17383]
  Pdgfb (122123581): platelet-derived growth factor subunit B [K17386]
  Kif23 (122122972): kinesin-like protein KIF23 isoform X1 [K17387]
  122105015: sororin-like [K17390]
  Igf2bp1 (122103347): insulin-like growth factor 2 mRNA-binding protein 1 [K17391]
  Dnmt3a (122122443): DNA (cytosine-5)-methyltransferase 3A isoform X1 [K17398; EC 2.1.1.37]
  Zfpm2 (122102476): zinc finger protein ZFPM2 [K17442]
  Shc4 (122114464): LOW QUALITY PROTEIN: SHC-transforming protein 4 [K17449]
  E2f1 (122120305): transcription factor E2F1 isoform X1 [K17454]
  Bmf (122114454): Bcl-2-modifying factor [K17460]
  Reck (122121955): reversion-inducing-cysteine-rich protein with kazal motifs [K17461]
  Prkce (122104544): protein kinase C epsilon type [K18050; EC 2.7.11.13]
  Prkcb (122116145): protein kinase C beta type isoform X1 [K19662; EC 2.7.11.13]
  Prkcg (122110671): protein kinase C gamma type isoform X1 [K19663; EC 2.7.11.13]
  Notch2 (122104346): Notch 2 [K20994]
  Notch3 (122100279): Notch 3 [K20995]
  Notch4 (122111451): Notch 4 [K20996]
  Fscn1 (122113836): fascin [K23551]
  Zeb2 (122110776): zinc finger E-box-binding homeobox 2 [K23560]
  Sox4 (122106984): transcription factor SOX-4 [K23581]
  Foxp1 (122107845): forkhead box protein P1 isoform X1 [K23582]
